Organism: Oryza sativa aus subgroup

Inferred computationally, by protein orthology, from the curated rice pathway; names of forms and residue numbers follow that pathway's proteins.

Steps (the source gives no order):

1. trans-zeatin+UDP-D-glucose->trans-zeatin-O-glucoside+UDP
Equation: trans-zeatin + UDP-Glc → trans-zeatin-O-glucoside + UDP
Location: cytosol
Catalyst: Trans-zeatin O-beta-D-glucosyltransferase, trans-zeatin O-beta-D-glucosyltransferase activity (EC 2.4.1.203)
Where:
  UDP-Glc = UDP-alpha-D-glucose(2-)
  Trans-zeatin O-beta-D-glucosyltransferase = any of Os07t0241800-01, Os11t0441500-01

2. dihydrozeatin+UDP-D-glucose->dihydrozeatin-O-glucoside+UDP
Equation: dihydrozeatin + UDP-Glc → dihydrozeatin-O-glucoside + UDP
Location: cytosol
Catalyst: Trans-zeatin O-beta-D-glucosyltransferase, glycosyltransferase activity (EC 2.4)

3. cis-zeatin+UDP-D-glucose->cis-zeatin-O-glucoside+UDP
Equation: cis-zeatin + UDP-Glc → cis-zeatin-O-glucoside + UDP
Location: cytosol
Catalyst: Trans-zeatin O-beta-D-glucosyltransferase, cis-zeatin O-beta-D-glucosyltransferase activity (EC 2.4.1.215)

4. dihydrozeatin-9-N-glucoside+UDP-D-glucose->dihydrozeatin-9-N-glucoside-O-glucoside+UDP
Equation: dihydrozeatin-9-N-glucoside + UDP-Glc → dihydrozeatin-9-N-glucoside-O-glucoside + UDP
Location: cytosol
Catalyst: Trans-zeatin O-beta-D-glucosyltransferase, glycosyltransferase activity (EC 2.4)
Where:
  dihydrozeatin-9-N-glucoside = 9-(alpha-D-glucosyl)dihydrozeatin

Participating genes (2): Os07t0241800-01, Os11t0441500-01

These steps make up the pathway: Cytokinins-O-glucoside biosynthesis
Plant Reactome R-OKA-1119473; GO: cytokinin biosynthetic process (GO:0009691)

Part of: Hormone signaling, transport, and metabolism